Heme O biosynthesis in Aureimonas flava

Class: Porphyrin-containing compound metabolism. Proteins placed by automatic annotation (unreviewed entries).

Sub-pathway: heme O from protoheme
Step 1 of 1: heme o synthase (EC 2.5.1.141). Genes: ctaB (D3218_01100, A0A3A1WQP8)
  heme b + (2E,6E)-farnesyl diphosphate + H2O = Fe(II)-heme o + diphosphate [RHEA:28070]
